Spinocerebellar ataxia - Bos javanicus (banteng)
KEGG pathway bjv05017
Organism: Bos javanicus (banteng) (Eukaryotes > Animals > Mammals > Artiodactyla)
The steps and any description are KEGG's general ones. This genome's genes are matched to them by orthology.
Only part of this genome's gene assignments is listed here.
Class: Human Diseases > Neurodegenerative disease

The autosomal dominant spinocerebellar ataxias (SCAs) are a group of progressive neurodegenerative diseases characterised by loss of balance and motor coordination due to the primary dysfunction of the cerebellum. Compelling evidence points to major aetiological roles for transcriptional dysregulation, protein aggregation and clearance, autophagy, the ubiquitin-proteasome system, alterations of calcium homeostasis, mitochondria defects, toxic RNA gain-of-function mechanisms and eventual cell death with apoptotic features of neurons during SCA disease progression.

## Interactions and regulation (reference wiring, genes placed by orthology)
Key: -> activation, -| inhibition, => induced expression, =| repressed expression, --- binding, -+- dissociation, ..> indirect effect, -/- lost interaction, ... state change.
L-Glutamate -> GRIA2/GRIA3
133252724 [GNAQ] -> PLCB3 group (PLCB3, PLCB2, PLCB1, PLCB4)
PLCB3 group -> Diacylglycerol; D-myo-Inositol 1,4,5-trisphosphate
D-myo-Inositol 1,4,5-trisphosphate -> ITPR1/ITPR2
Diacylglycerol -> PRKCA/PRKCB/PRKCG
Calcium cation -> RYR1
ATXN2/ATXN2L/ATXN3 -> ITPR1/ITPR2
PDYN -> GRIN2A group (GRIN2A, GRIN2C, GRIN2D, GRIN3B)
ATXN3 -| the complex of PSMA6 group (PSMA6, PSMA2, PSMA4, PSMA8, PSMA7, PSMA5, PSMA1, PSMA3, PSMB6, PSMB3, PSMB2, PSMB5, PSMB1, 133253746 [PSMA2]) + PSMC6 group (PSMC6, PSMC3, PSMD2, PSMD3, PSMD12, PSMD11, PSMD6, PSMD14, PSMD8, ADRM1, SEM1, 133227659 [PSMC6]) (indirect effect)
the complex of ERN1 + TRAF2 -> MAP3K5
MAP3K5 -> MAPK8/MAPK10/MAPK9
KAT5 -/- ITPR1; ATP2A2/ATP2A3/ATP2A1
ATXN3 -/- BECN2/BECN1
MTOR -| ULK1/ULK2 (phosphorylation)
PIK3C3 -> 1-Phosphatidyl-1D-myo-inositol 3-phosphate
1-Phosphatidyl-1D-myo-inositol 3-phosphate -> WIPI1/WIPI2
ATG2B/ATG2A --- WIPI1/WIPI2
TBPL1 group (TBPL1, TBP, TBPL2, 133256533 [TBP]) -/- XBP1
TBPL1 group -| RBPJ/RBPJL; SP1; NFYA
RELN -> VLDLR
VLDLR --- DAB1
DAB1 -> PIK3CD group (PIK3CD, PIK3CA, PIK3CB, PIK3R1, PIK3R3, PIK3R2)
PIK3CD group -> AKT3/AKT2/AKT1

## Genes
PIK3C3 (133237490): phosphatidylinositol 3-kinase [K00914; EC 2.7.1.137]
PIK3CD (133227815): phosphatidylinositol-4,5-bisphosphate 3-kinase catalytic subunit alpha/beta/delta [K00922; EC 2.7.1.153]
PIK3CA (133246704): phosphatidylinositol-4,5-bisphosphate 3-kinase catalytic subunit alpha/beta/delta [K00922; EC 2.7.1.153]
PIK3CB (133249688): phosphatidylinositol-4,5-bisphosphate 3-kinase catalytic subunit alpha/beta/delta [K00922; EC 2.7.1.153]
PIK3R1 (133233505): phosphoinositide-3-kinase regulatory subunit alpha/beta/delta [K02649]
PIK3R3 (133244661): phosphoinositide-3-kinase regulatory subunit alpha/beta/delta [K02649]
PIK3R2 (133250392): phosphoinositide-3-kinase regulatory subunit alpha/beta/delta [K02649]
PRKCA (133232989): classical protein kinase C alpha type [K02677; EC 2.7.11.13]
PSMA1 (133261916): 20S proteasome subunit alpha 6 [K02725; EC 3.4.25.1]
PSMA2 (133246315): 20S proteasome subunit alpha 2 [K02726; EC 3.4.25.1]
133253746: 20S proteasome subunit alpha 2 [K02726; EC 3.4.25.1]
PSMA3 (133254761): 20S proteasome subunit alpha 7 [K02727; EC 3.4.25.1]
PSMA4 (133234322): 20S proteasome subunit alpha 3 [K02728; EC 3.4.25.1]
PSMA5 (133244166): 20S proteasome subunit alpha 5 [K02729; EC 3.4.25.1]
PSMA6 (133233953): 20S proteasome subunit alpha 1 [K02730; EC 3.4.25.1]
PSMA8 (133237551): 20S proteasome subunit alpha 4 [K02731; EC 3.4.25.1]
PSMA7 (133259447): 20S proteasome subunit alpha 4 [K02731; EC 3.4.25.1]
PSMB1 (133254338): 20S proteasome subunit beta 6 [K02732; EC 3.4.25.1]
PSMB2 (133244859): 20S proteasome subunit beta 4 [K02734; EC 3.4.25.1]
PSMB3 (133232322): 20S proteasome subunit beta 3 [K02735; EC 3.4.25.1]
PSMB5 (133255833): 20S proteasome subunit beta 5 [K02737; EC 3.4.25.1]
PSMB6 (133232015): 20S proteasome subunit beta 1 [K02738; EC 3.4.25.1]
PSMD2 (133246110): 26S proteasome regulatory subunit N1 [K03028]
PSMD14 (133259411): 26S proteasome regulatory subunit N11 [K03030]
PSMD8 (133230530): 26S proteasome regulatory subunit N12 [K03031]
PSMD3 (133232370): 26S proteasome regulatory subunit N3 [K03033]
PSMD12 (133232675): 26S proteasome regulatory subunit N5 [K03035]
PSMD11 (133231817): 26S proteasome regulatory subunit N6 [K03036]
PSMD6 (133235255): 26S proteasome regulatory subunit N7 [K03037]
133227659: 26S proteasome regulatory subunit T4 [K03064]
PSMC6 (133255617): 26S proteasome regulatory subunit T4 [K03064]
PSMC3 (133227059): 26S proteasome regulatory subunit T5 [K03065]
TBPL1 (133254046): transcription initiation factor TFIID TATA-box-binding protein [K03120]
TBP (133254336): transcription initiation factor TFIID TATA-box-binding protein [K03120]
TBPL2 (133255239): transcription initiation factor TFIID TATA-box-binding protein [K03120]
133256533: transcription initiation factor TFIID TATA-box-binding protein [K03120]
TRAF2 (133257791): TNF receptor-associated factor 2 [K03173; EC 2.3.2.27]
MAP3K5 (133254071): mitogen-activated protein kinase kinase kinase 5 [K04426; EC 2.7.11.25]
MAPK8 (133240572): mitogen-activated protein kinase 8/9/10 (c-Jun N-terminal kinase) [K04440; EC 2.7.11.24]
MAPK10 (133249809): mitogen-activated protein kinase 8/9/10 (c-Jun N-terminal kinase) [K04440; EC 2.7.11.24]
MAPK9 (133250268): mitogen-activated protein kinase 8/9/10 (c-Jun N-terminal kinase) [K04440; EC 2.7.11.24]
AKT3 (133227689): RAC serine/threonine-protein kinase [K04456; EC 2.7.11.1]
AKT2 (133230605): RAC serine/threonine-protein kinase [K04456; EC 2.7.11.1]
AKT1 (133234666): RAC serine/threonine-protein kinase [K04456; EC 2.7.11.1]
133252724: guanine nucleotide-binding protein G(q) subunit alpha [K04634]
SP1 (133247300): transcription factor Sp1 [K04684]
KCNC3 (133229587): potassium voltage-gated channel Shaw-related subfamily C member 3 [K04889]
KCND3 (133244104): potassium voltage-gated channel Shal-related subfamily D member 3 [K04893]
ITPR1 (133235182): inositol 1,4,5-triphosphate receptor type 1 [K04958]
ITPR2 (133247993): inositol 1,4,5-triphosphate receptor type 2 [K04959]
RYR1 (133230543): ryanodine receptor 1 [K04961]
GRIA2 (133228677): glutamate receptor 2 [K05198]
GRIA3 (133243029): glutamate receptor 3 [K05199]
GRIN2A (133238225): glutamate receptor ionotropic, NMDA 2A [K05209]
GRIN2C (133232903): glutamate receptor ionotropic, NMDA 2C [K05211]
GRIN2D (133230872): glutamate receptor ionotropic, NMDA 2D [K05212]
GRIN3B (133251224): glutamate receptor ionotropic, NMDA 3B [K05214]
ATP2A2 (133228403): P-type Ca2+ transporter type 2A [K05853; EC 7.2.2.10]
ATP2A3 (133231945): P-type Ca2+ transporter type 2A [K05853; EC 7.2.2.10]
ATP2A1 (133238432): P-type Ca2+ transporter type 2A [K05853; EC 7.2.2.10]
PLCB3 (133241372): phosphatidylinositol phospholipase C, beta [K05858; EC 3.1.4.11]
PLCB2 (133256051): phosphatidylinositol phospholipase C, beta [K05858; EC 3.1.4.11]
PLCB1 (133258896): phosphatidylinositol phospholipase C, beta [K05858; EC 3.1.4.11]
PLCB4 (133258898): phosphatidylinositol phospholipase C, beta [K05858; EC 3.1.4.11]
VDAC1 (133251267): voltage-dependent anion channel protein 1 [K05862]
SLC25A31 (133228630): solute carrier family 25 (mitochondrial adenine nucleotide translocator), member 4/5/6/31 [K05863]
SLC25A4 (133239883): solute carrier family 25 (mitochondrial adenine nucleotide translocator), member 4/5/6/31 [K05863]
SLC25A6 (133242189): solute carrier family 25 (mitochondrial adenine nucleotide translocator), member 4/5/6/31 [K05863]
SLC25A5 (133242390): solute carrier family 25 (mitochondrial adenine nucleotide translocator), member 4/5/6/31 [K05863]
RBPJ (133249425): recombining binding protein suppressor of hairless [K06053]
RBPJL (133258791): recombining binding protein suppressor of hairless [K06053]
RELN (133246020): reelin [K06249; EC 3.4.21.-]
ADRM1 (133259441): 26S proteasome regulatory subunit N13 [K06691]
MTOR (133227796): serine/threonine-protein kinase mTOR [K07203; EC 2.7.11.1]
NFYA (133236229): nuclear transcription factor Y, alpha [K08064]
ULK2 (133232140): serine/threonine-protein kinase ULK2 [K08269; EC 2.7.11.1]
ATG13 (133227038): autophagy-related protein 13 [K08331]
PIK3R4 (133252296): phosphoinositide-3-kinase, regulatory subunit 4 [K08333; EC 2.7.11.1]
BECN2 (133227416): beclin [K08334]
BECN1 (133232484): beclin [K08334]
ERN1 (133232644): serine/threonine-protein kinase/endoribonuclease IRE1 [K08852; EC 2.7.11.1, 3.1.26.-]
133229519: AFG3 family protein [K08956; EC 3.4.24.-]
AFG3L2 (133237668): AFG3 family protein [K08956; EC 3.4.24.-]
XBP1 (133229036): X box-binding protein 1 [K09027]
SEM1 (133235189): 26 proteasome complex subunit DSS1 [K10881]
KAT5 (133241458): histone acetyltransferase HTATIP [K11304; EC 2.3.1.48]
ATXN3 (133234502): ataxin-3 [K11863; EC 3.4.22.-]
NOP56 (133259360): nucleolar protein 56 [K14564]
VDAC2 (133240651): voltage-dependent anion channel protein 2 [K15040]
133247860: voltage-dependent anion channel protein 2 [K15040]
VDAC3 (133240053): voltage-dependent anion channel protein 3 [K15041]
PDYN (133259368): proenkephalin B (prodynorphin) [K15840]
RB1CC1 (133260418): RB1-inducible coiled-coil protein 1 [K17589]
TWNK (133239300): twinkle mtDNA helicase [K17680; EC 5.6.2.3]
ATG14 (133254741): beclin 1-associated autophagy-related key regulator [K17889]
ATG2B (133234562): autophagy-related protein 2 [K17906]
ATG2A (133241402): autophagy-related protein 2 [K17906]
WIPI1 (133232980): autophagy-related protein 18 [K17908]
WIPI2 (133238789): autophagy-related protein 18 [K17908]
PRKCB (133238399): classical protein kinase C beta type [K19662; EC 2.7.11.13]
PRKCG (133231035): classical protein kinase C gamma type [K19663; EC 2.7.11.13]
ATG101 (133247383): autophagy-related protein 101 [K19730]
VLDLR (133252647): very low-density lipoprotein receptor [K20053]
DAB1 (133244521): disabled homolog 1 [K20054]
MCU (133240464): calcium uniporter protein, mitochondrial [K20858]
ULK1 (133228714): serine/threonine-protein kinase ULK1 [K21357; EC 2.7.11.1]
OMA1 (133244518): metalloendopeptidase OMA1, mitochondrial [K23010; EC 3.4.24.-]
ATXN2 (133228832): ataxin-2 [K23625]
ATXN2L (133238431): ataxin-2 [K23625]
FGF14 (133258581): fibroblast growth factor 14 [K23920]
SPTBN2 (133241507): spectrin beta, non-erythrocytic 2 [K23932]
